Organism: Vagococcus salmoninarum. Proteins placed by automatic annotation (unreviewed entries).

Other members. Genes: CBF35_11820 (A0A429ZIQ2)

Pathway: butanoate metabolism (lipid metabolism) in Vagococcus salmoninarum.
